Mild drought

Organism: Brassica napus
Source: Plant Reactome R-BNA-9928970

Inferred computationally, by protein orthology, from the curated rice pathway; names of forms and residue numbers follow that pathway's proteins.

Part of: Flowering under drought stress
Contains the pathways:
- Drought escape (DE) via ABA-dependent pathway
- Drought escape (DE) via ABA-independent pathway

Genes (sub-pathways included) (27): ABF3.1, GSBRNA2T00005626001, GSBRNA2T00020516001, GSBRNA2T00021004001, GSBRNA2T00039036001, GSBRNA2T00072057001, GSBRNA2T00098081001, GSBRNA2T00104323001, GSBRNA2T00107454001, GSBRNA2T00113551001, GSBRNA2T00130775001, GSBRNA2T00135487001, GSBRNA2T00135488001, GSBRNA2T00146143001, GSBRNA2T00151724001, GSBRNA2T00153802001, GSBRNA2T00154048001, LOC106358161, LOC106363379, LOC106379110, LOC106390407, LOC106390804, LOC106400775, LOC106424466, LOC106424649, LOC106424669, LOC106428080